Pathway: Folate biosynthesis - Bacillus altitudinis
KEGG pathway balt00790
Organism: Bacillus altitudinis (Prokaryotes > Bacteria > Bacilli > Bacillus)
The steps and any description are KEGG's general ones. This genome's genes are matched to them by orthology.
Class: Metabolism > Metabolism of cofactors and vitamins

Tetrahydrofolate biosynthesis, GTP => THF (module M00126, complete in this genome)
1. GTP => Formamidopyrimidine nucleoside triphosphate. GTP + H2O <=> Formamidopyrimidine nucleoside triphosphate (R00428, EC 3.5.4.16). Catalysed by GTP cyclohydrolase IA: folE (CFN77_10780); GTP cyclohydrolase IB: CFN77_03645.
2. Formamidopyrimidine nucleoside triphosphate => 2,5-Diaminopyrimidine nucleoside triphosphate. Formamidopyrimidine nucleoside triphosphate + H2O <=> 2,5-Diaminopyrimidine nucleoside triphosphate + Formate (R05046, EC 3.5.4.16). Catalysed by GTP cyclohydrolase IA: folE; GTP cyclohydrolase IB: CFN77_03645.
3. 2,5-Diaminopyrimidine nucleoside triphosphate <=> 2,5-Diamino-6-(5'-triphosphoryl-3',4'-trihydroxy-2'-oxopentyl)-amino-4-oxopyrimidine (R05048, EC 3.5.4.16). Catalysed by GTP cyclohydrolase IA: folE; GTP cyclohydrolase IB: CFN77_03645.
4. 2,5-Diamino-6-(5'-triphosphoryl-3',4'-trihydroxy-2'-oxopentyl)-amino-4-oxopyrimidine => 7,8-Dihydroneopterin 3'-triphosphate. 7,8-Dihydroneopterin 3'-triphosphate + H2O <=> 2,5-Diamino-6-(5'-triphosphoryl-3',4'-trihydroxy-2'-oxopentyl)-amino-4-oxopyrimidine (R04639, EC 3.5.4.16). Catalysed by GTP cyclohydrolase IA: folE; GTP cyclohydrolase IB: CFN77_03645.
5. 7,8-Dihydroneopterin 3'-triphosphate => Dihydroneopterin phosphate. Reaction R04638. No gene is listed for this step.
6. Dihydroneopterin phosphate => 7,8-Dihydroneopterin. Reaction R04621. No gene is listed for this step.
* Alternative to steps 5-6: 7,8-Dihydroneopterin 3'-triphosphate => 7,8-Dihydroneopterin. 7,8-Dihydroneopterin 3'-triphosphate + 3 H2O <=> 7,8-Dihydroneopterin + 3 Orthophosphate (R04620, EC 3.1.3.1). Catalysed by alkaline phosphatase: CFN77_04780.
7. 7,8-Dihydroneopterin => 6-(Hydroxymethyl)-7,8-dihydropterin. 7,8-Dihydroneopterin <=> Glycolaldehyde + 6-(Hydroxymethyl)-7,8-dihydropterin (R03504, EC 4.1.2.25). Catalysed by 7,8-dihydroneopterin aldolase/epimerase/oxygenase: folB (CFN77_00475).
8. 6-(Hydroxymethyl)-7,8-dihydropterin => 6-Hydroxymethyl-7,8-dihydropterin diphosphate. ATP + 6-(Hydroxymethyl)-7,8-dihydropterin <=> AMP + 6-Hydroxymethyl-7,8-dihydropterin diphosphate (R03503, EC 2.7.6.3). Catalysed by 2-amino-4-hydroxy-6-hydroxymethyldihydropteridine diphosphokinase: folK (CFN77_00480).
9. From the product of step 7: 6-(Hydroxymethyl)-7,8-dihydropterin => Dihydropteroate. 6-(Hydroxymethyl)-7,8-dihydropterin + 4-Aminobenzoate <=> Dihydropteroate + H2O (R03066, EC 2.5.1.15). Catalysed by dihydropteroate synthase: folP (CFN77_00470).
10. From the product of step 8: 6-Hydroxymethyl-7,8-dihydropterin diphosphate => Dihydropteroate. 6-Hydroxymethyl-7,8-dihydropterin diphosphate + 4-Aminobenzoate <=> Diphosphate + Dihydropteroate (R03067, EC 2.5.1.15). Catalysed by dihydropteroate synthase: folP.
11. Dihydropteroate => Dihydrofolate. ATP + Dihydropteroate + L-Glutamate <=> ADP + Orthophosphate + Dihydrofolate (R02237, EC 6.3.2.12, 6.3.2.17). Catalysed by dihydrofolate synthase / folylpolyglutamate synthase: CFN77_13050.
12. Dihydrofolate <=> Tetrahydrofolate. Tetrahydrofolate + NAD+ <=> Dihydrofolate + NADH + H+ (R00936, EC 1.5.1.3). Catalysed by dihydrofolate reductase: CFN77_10305. Alternatively: Tetrahydrofolate + NADP+ <=> Dihydrofolate + NADPH + H+ (R00939, EC 1.5.1.3). Catalysed by dihydrofolate reductase: CFN77_10305.

PreQ1 biosynthesis, GTP => 7-Aminomethyl-7-deazaguanine (module M00988, complete in this genome)
1. GTP => Formamidopyrimidine nucleoside triphosphate. Reaction R00428 (folE, CFN77_03645), as in step 1 of module M00126.
2. Formamidopyrimidine nucleoside triphosphate => 2,5-Diaminopyrimidine nucleoside triphosphate. Reaction R05046 (folE, CFN77_03645), as in step 2 of module M00126.
3. 2,5-Diaminopyrimidine nucleoside triphosphate => 2,5-Diamino-6-(5'-triphosphoryl-3',4'-trihydroxy-2'-oxopentyl)-amino-4-oxopyrimidine. Reaction R05048 (folE, CFN77_03645), as in step 3 of module M00126.
4. 2,5-Diamino-6-(5'-triphosphoryl-3',4'-trihydroxy-2'-oxopentyl)-amino-4-oxopyrimidine => 7,8-Dihydroneopterin 3'-triphosphate. Reaction R04639 (folE, CFN77_03645), as in step 4 of module M00126.
5. 7,8-Dihydroneopterin 3'-triphosphate => 6-Carboxy-5,6,7,8-tetrahydropterin. 7,8-Dihydroneopterin 3'-triphosphate + H2O <=> 6-Carboxy-5,6,7,8-tetrahydropterin + Acetaldehyde + Triphosphate (R09959, EC 4.1.2.50). Catalysed by 6-pyruvoyltetrahydropterin/6-carboxytetrahydropterin synthase: queD (CFN77_07000).
6. 6-Carboxy-5,6,7,8-tetrahydropterin => 7-Carboxy-7-carbaguanine. 6-Carboxy-5,6,7,8-tetrahydropterin <=> 7-Carboxy-7-carbaguanine + Ammonia (R10002, EC 4.3.99.3). Catalysed by 7-carboxy-7-deazaguanine synthase: queE (CFN77_07005).
7. 7-Carboxy-7-carbaguanine => 7-Cyano-7-carbaguanine. 2 ATP + Ammonia + 7-Carboxy-7-carbaguanine <=> 2 AMP + 2 Diphosphate + 7-Cyano-7-carbaguanine (R09978, EC 6.3.4.20). Catalysed by 7-cyano-7-deazaguanine synthase: queC (CFN77_06995).
8. 7-Cyano-7-carbaguanine => 7-Aminomethyl-7-carbaguanine. 7-Aminomethyl-7-carbaguanine + 2 NADP+ <=> 7-Cyano-7-carbaguanine + 2 NADPH + 2 H+ (R07605, EC 1.7.1.13). Catalysed by 7-cyano-7-deazaguanine reductase: queF (CFN77_07010).

Molybdenum cofactor biosynthesis, GTP => molybdenum cofactor (module M00880, complete in this genome)
1. GTP => (8S)-3',8-Cyclo-7,8-dihydroguanosine 5'-triphosphate. GTP + S-Adenosyl-L-methionine + Reduced acceptor <=> (8S)-3',8-Cyclo-7,8-dihydroguanosine 5'-triphosphate + 5'-Deoxyadenosine + L-Methionine + Acceptor (R09394, EC 4.1.99.22). Catalysed by GTP 3',8-cyclase: moaA (CFN77_17565).
2. (8S)-3',8-Cyclo-7,8-dihydroguanosine 5'-triphosphate => Precursor Z. (8S)-3',8-Cyclo-7,8-dihydroguanosine 5'-triphosphate + H2O <=> Precursor Z + Diphosphate (R11372, EC 4.6.1.17). Catalysed by cyclic pyranopterin monophosphate synthase: moaC (CFN77_03040).
3. Precursor Z => Molybdopterin. Precursor Z + 2 Thiocarboxy-[sulfur-carrier protein] <=> Molybdopterin + 2 Sulfur-carrier protein (R09395, EC 2.8.1.12). Catalysed by molybdopterin synthase catalytic subunit: CFN77_07290.
4. Molybdopterin => Adenylated molybdopterin. ATP + Molybdopterin <=> Diphosphate + Adenylated molybdopterin (R09726, EC 2.7.7.75). Catalysed by molybdopterin adenylyltransferase: CFN77_13855.
5. Adenylated molybdopterin => Molybdoenzyme molybdenum cofactor. Adenylated molybdopterin + Molybdate <=> Molybdoenzyme molybdenum cofactor + AMP + H2O (R09735, EC 2.10.1.1). Catalysed by molybdopterin molybdotransferase: CFN77_07280.

Further reactions
* GTP => 2,5-Diamino-6-(5-phospho-D-ribosylamino)pyrimidin-4(3H)-one. GTP + 4 H2O <=> Formate + 2,5-Diamino-6-(5-phospho-D-ribosylamino)pyrimidin-4(3H)-one + 2 Orthophosphate (R00425, EC 3.5.4.25). Catalysed by GTP cyclohydrolase II: CFN77_03690, CFN77_18640.
* 7,8-Dihydroneopterin 3'-triphosphate => 6-Pyruvoyltetrahydropterin. 7,8-Dihydroneopterin 3'-triphosphate <=> 6-Pyruvoyltetrahydropterin + Triphosphate (R04286, EC 4.2.3.12). Catalysed by 6-pyruvoyltetrahydropterin/6-carboxytetrahydropterin synthase: queD.
* 7,8-Dihydroneopterin => 7,8-Dihydroxanthopterin. 7,8-Dihydroneopterin + Oxygen <=> 7,8-Dihydroxanthopterin + Formate + Glycolaldehyde (R11037, EC 1.13.11.81). Catalysed by 7,8-dihydroneopterin aldolase/epimerase/oxygenase: folB.
* 7,8-Dihydroneopterin <=> 7,8-Dihydromonapterin (R11073, EC 5.1.99.8). Catalysed by 7,8-dihydroneopterin aldolase/epimerase/oxygenase: folB.
* Dihydrofolate <=> Folate. Dihydrofolate + NAD+ <=> Folate + NADH + H+ (R02235, EC 1.5.1.3). Catalysed by dihydrofolate reductase: CFN77_10305.
* Folate => Tetrahydrofolate. Tetrahydrofolate + 2 NAD+ <=> Folate + 2 NADH + 2 H+ (R00937, EC 1.5.1.3). Catalysed by dihydrofolate reductase: CFN77_10305.
* Tetrahydrofolate <=> THF-L-glutamate. ATP + Tetrahydrofolate + L-Glutamate <=> ADP + Orthophosphate + THF-L-glutamate (R00942, EC 6.3.2.17). Catalysed by dihydrofolate synthase / folylpolyglutamate synthase: CFN77_13050.
* Folate => Tetrahydrofolate. Tetrahydrofolate + 2 NADP+ <=> Folate + 2 NADPH + 2 H+ (R00940, EC 1.5.1.3). Catalysed by dihydrofolate reductase: CFN77_10305.
* Dihydrofolate <=> Folate. Dihydrofolate + NADP+ <=> Folate + NADPH + H+ (R02236, EC 1.5.1.3). Catalysed by dihydrofolate reductase: CFN77_10305.
* 7,8-Dihydrobiopterin => Tetrahydrobiopterin. Tetrahydrobiopterin + NADP+ <=> 7,8-Dihydrobiopterin + NADPH + H+ (R11765, EC 1.5.1.3). Catalysed by dihydrofolate reductase: CFN77_10305.
* Molybdoenzyme molybdenum cofactor => Guanylyl molybdenum cofactor. Molybdoenzyme molybdenum cofactor + GTP <=> Guanylyl molybdenum cofactor + Diphosphate (R11581, EC 2.7.7.77). Catalysed by molybdenum cofactor guanylyltransferase: CFN77_07270.
* 4-Amino-4-deoxychorismate => 4-Aminobenzoate. 4-Amino-4-deoxychorismate <=> 4-Aminobenzoate + Pyruvate (R05553, EC 4.1.3.38). Catalysed by 4-amino-4-deoxychorismate lyase: pabC (CFN77_00465).
* Chorismate => 4-Amino-4-deoxychorismate. Chorismate + 2 L-Glutamine + H2O <=> 4-Amino-4-deoxychorismate + 2 L-Glutamate + Ammonia (R12939, EC 2.6.1.123). Catalysed by 4-amino-4-deoxychorismate synthase (2-amino-4-deoxychorismate-forming) component II: pabA (CFN77_00460); 4-amino-4-deoxychorismate synthase (2-amino-4-deoxychorismate-forming) component I: CFN77_00455.
* THF-polyglutamate <=> THF-polyglutamate. ATP + THF-polyglutamate(n) + L-Glutamate <=> ADP + Orthophosphate + THF-polyglutamate(n+1) (R04241, EC 6.3.2.17). Catalysed by dihydrofolate synthase / folylpolyglutamate synthase: CFN77_13050.

Compounds on the reference map, across all species
GTP; Tetrahydrofolate; 5-Phospho-alpha-D-ribose 1-diphosphate; 4-Hydroxybenzoate; Chorismate; Glycolaldehyde; Dihydrobiopterin; Tetrahydrobiopterin; Dihydrofolate; Folate; 4-Aminobenzoate; Sepiapterin; Dihydropteroate; 5,6,7,8-Tetrahydromethanopterin; 6-(Hydroxymethyl)-7,8-dihydropterin; 2,5-Diamino-6-(5-phospho-D-ribosylamino)pyrimidin-4(3H)-one; Pyrimidodiazepine; 7,8-Dihydrobiopterin; THF-polyglutamate; 6-Pyruvoyltetrahydropterin; 6-Lactoyl-5,6,7,8-tetrahydropterin; 6-Hydroxymethyl-7,8-dihydropterin diphosphate; 7,8-Dihydroneopterin; 7,8-Dihydroneopterin 3'-triphosphate; Formamidopyrimidine nucleoside triphosphate; 2,5-Diaminopyrimidine nucleoside triphosphate; Molybdopterin; Dihydroneopterin phosphate; Neopterin; 7,8-Dihydromethanopterin; 2,5-Diamino-6-(5'-triphosphoryl-3',4'-trihydroxy-2'-oxopentyl)-amino-4-oxopyrimidine; Biopterin; THF-L-glutamate; 4-Amino-4-deoxychorismate; 4a-Hydroxytetrahydrobiopterin; 7-Cyano-7-carbaguanine; 7-Aminomethyl-7-carbaguanine; Molybdoenzyme molybdenum cofactor; Precursor Z; Tetrahydrosarcinapterin; Adenylated molybdopterin; Guanylyl molybdenum cofactor; 6-Carboxy-5,6,7,8-tetrahydropterin; 7-Carboxy-7-carbaguanine; L-threo-Tetrahydrobiopterin; 4-(beta-D-Ribofuranosyl)aniline 5'-phosphate; N-[(7,8-Dihydropterin-6-yl)methyl]-4-(beta-D-ribofuranosyl)aniline 5'-phosphate; 7,8-Dihydroneopterin 2'-phosphate; 7,8-Dihydroneopterin 2',3'-cyclic phosphate; 5,6,7,8-Tetrahydromonapterin; 7,8-Dihydromonapterin; 7,8-Dihydroxanthopterin; 7,8-Dihydromonapterin 3'-triphosphate; 4-(beta-D-Ribofuranosyl)phenol 5'-phosphate; (8S)-3',8-Cyclo-7,8-dihydroguanosine 5'-triphosphate; Cytidylyl molybdenum cofactor; Thio-molybdenum cofactor; 6-(1'-Hydroxy-2'-oxopropyl)-tetrahydropterin

Modules complete in this genome
* Tetrahydrofolate biosynthesis, GTP => THF (M00126)
* Molybdenum cofactor biosynthesis, GTP => molybdenum cofactor (M00880)
* PreQ1 biosynthesis, GTP => 7-Aminomethyl-7-deazaguanine (M00988)

Related pathways
* Purine metabolism; Benzoate degradation; Phenylalanine, tyrosine and tryptophan biosynthesis; One carbon pool by folate; Methane metabolism
